Pathway: Pinene, camphor and geraniol degradation - Lelliottia jeotgali
KEGG pathway lef00907
Organism: Lelliottia jeotgali (Prokaryotes > Bacteria > Enterobacteria > Lelliottia)
The steps and any description are KEGG's general ones. This genome's genes are matched to them by orthology.
Class: Metabolism > Metabolism of terpenoids and polyketides

Reactions:
* Geraniol => Geranial. Geraniol + NADP+ <=> Geranial + NADPH + H+ (R03581, EC 1.1.1.183). Catalysed by alcohol/geraniol dehydrogenase (NADP+): LJPFL01_3756.
* 7-Methyl-3-oxo-6-octenoyl-CoA => 5-Methylhex-4-enoyl-CoA. 7-Methyl-3-oxo-6-octenoyl-CoA + CoA <=> 5-Methylhex-4-enoyl-CoA + Acetyl-CoA (R08091, EC 2.3.1.16). Catalysed by acetyl-CoA acyltransferase: LJPFL01_2957, LJPFL01_4066.
* (2E)-5-Methylhexa-2,4-dienoyl-CoA => 3-Hydroxy-5-methylhex-4-enoyl-CoA. (2E)-5-Methylhexa-2,4-dienoyl-CoA + H2O <=> 3-Hydroxy-5-methylhex-4-enoyl-CoA (R08093, EC 4.2.1.17). Catalysed by enoyl-CoA hydratase: LJPFL01_2005; 3-hydroxyacyl-CoA dehydrogenase / enoyl-CoA hydratase / 3-hydroxybutyryl-CoA epimerase: LJPFL01_2956; 3-hydroxyacyl-CoA dehydrogenase / enoyl-CoA hydratase / 3-hydroxybutyryl-CoA epimerase / enoyl-CoA isomerase: LJPFL01_4065.
* 3-Hydroxy-5-methylhex-4-enoyl-CoA => 5-Methyl-3-oxo-4-hexenoyl-CoA. 3-Hydroxy-5-methylhex-4-enoyl-CoA + NAD+ <=> 5-Methyl-3-oxo-4-hexenoyl-CoA + NADH + H+ (R08094, EC 1.1.1.35). Catalysed by 3-hydroxyacyl-CoA dehydrogenase / enoyl-CoA hydratase / 3-hydroxybutyryl-CoA epimerase: LJPFL01_2956; 3-hydroxyacyl-CoA dehydrogenase / enoyl-CoA hydratase / 3-hydroxybutyryl-CoA epimerase / enoyl-CoA isomerase: LJPFL01_4065.
* 5-Methyl-3-oxo-4-hexenoyl-CoA => 3-Methylcrotonyl-CoA. 5-Methyl-3-oxo-4-hexenoyl-CoA + CoA <=> 3-Methylcrotonyl-CoA + Acetyl-CoA (R08095, EC 2.3.1.16). Catalysed by acetyl-CoA acyltransferase: LJPFL01_2957, LJPFL01_4066.
* cis-2-Methyl-5-isopropylhexa-2,5-dienoyl-CoA => 3-Hydroxy-2,6-dimethyl-5-methylene-heptanoyl-CoA. cis-2-Methyl-5-isopropylhexa-2,5-dienoyl-CoA + H2O <=> 3-Hydroxy-2,6-dimethyl-5-methylene-heptanoyl-CoA (R06411, EC 4.2.1.17). Catalysed by enoyl-CoA hydratase: LJPFL01_2005; 3-hydroxyacyl-CoA dehydrogenase / enoyl-CoA hydratase / 3-hydroxybutyryl-CoA epimerase: LJPFL01_2956; 3-hydroxyacyl-CoA dehydrogenase / enoyl-CoA hydratase / 3-hydroxybutyryl-CoA epimerase / enoyl-CoA isomerase: LJPFL01_4065.
* trans-2-Methyl-5-isopropylhexa-2,5-dienoyl-CoA => 3-Hydroxy-2,6-dimethyl-5-methylene-heptanoyl-CoA. trans-2-Methyl-5-isopropylhexa-2,5-dienoyl-CoA + H2O <=> 3-Hydroxy-2,6-dimethyl-5-methylene-heptanoyl-CoA (R06412, EC 4.2.1.17). Catalysed by enoyl-CoA hydratase: LJPFL01_2005; 3-hydroxyacyl-CoA dehydrogenase / enoyl-CoA hydratase / 3-hydroxybutyryl-CoA epimerase: LJPFL01_2956; 3-hydroxyacyl-CoA dehydrogenase / enoyl-CoA hydratase / 3-hydroxybutyryl-CoA epimerase / enoyl-CoA isomerase: LJPFL01_4065.
* Nerol => cis-Citral. Nerol + NADP+ <=> cis-Citral + NADPH + H+ (R08083, EC 1.1.1.183). Catalysed by alcohol/geraniol dehydrogenase (NADP+): LJPFL01_3756.

Compounds on the reference map, across all species:
Acetyl-CoA; 2-Methylpropanoyl-CoA; (+)-Camphor; (-)-Camphor; 3-(4-Methylpent-3-en-1-yl)pent-2-enedioyl-CoA; Geranial; Geraniol; Geranoyl-CoA; alpha-Pinene-oxide; 5-Oxo-1,2-campholide; (+)-Bornane-2,5-dione; 3-Methylcrotonyl-CoA; (+)-exo-5-Hydroxycamphor; (Z)-2-Methyl-5-isopropylhexa-2,5-dienal; 3-Hydroxy-3-(4-methylpent-3-en-1-yl)glutaryl-CoA; [(1R)-2,2,3-Trimethyl-5-oxocyclopent-3-enyl]acetyl-CoA; cis-Citral; (R)-(+)-Citronellal; beta-Citronellol; Nerol; alpha-Pinene; Pinocarvone; (S)-(-)-Citronellal; (-)-Citronellol; Myrtenol; Myrtenal; Myrtenic acid; Pinocarveol; trans-2-Methyl-5-isopropylhexa-2,5-dienal; trans-2-Methyl-5-isopropylhexa-2,5-dienoic acid; cis-2-Methyl-5-isopropylhexa-2,5-dienoic acid; trans-2-Methyl-5-isopropylhexa-2,5-dienoyl-CoA; cis-2-Methyl-5-isopropylhexa-2,5-dienoyl-CoA; 3-Hydroxy-2,6-dimethyl-5-methylene-heptanoyl-CoA; 2,6-Dimethyl-5-methylene-3-oxo-heptanoyl-CoA; 3-Isopropylbut-3-enoyl-CoA; 3-Isopropyl-3-butenoic acid; Geranic acid; Citronellate; Citronellyl-CoA; trans-Geranyl-CoA; 7-Methyl-3-oxo-6-octenoyl-CoA; (2E)-5-Methylhexa-2,4-dienoyl-CoA; 3-Hydroxy-5-methylhex-4-enoyl-CoA; 5-Methylhex-4-enoyl-CoA; 5-Methyl-3-oxo-4-hexenoyl-CoA; [(1R)-2,2,3-Trimethyl-5-oxocyclopent-3-enyl]acetate; Bornane-2,6-dione; [(2R)-3,3,4-Trimethyl-6-oxo-3,6-dihydro-1H-pyran-2-yl]acetyl-CoA; (+)-6-exo-Hydroxycamphor; (+)-6-endo-Hydroxycamphor; [(1S)-4-Hydroxy-2,2,3-trimethylcyclopent-3-enyl]acetate; (-)-Bornane-2,5-dione; (-)-5-Oxo-1,2-campholide; (-)-3-exo-Hydroxycamphor

Related pathways:
* Valine, leucine and isoleucine degradation
